Pathway: Ribosome - Halalkaliarchaeum desulfuricum
KEGG pathway hdf03010
Organism: Halalkaliarchaeum desulfuricum (Prokaryotes > Archaea > Methanobacteriota > Halalkaliarchaeum)
Derived from the reference map by orthology, which does not show that the pathway is active here.
Class: Genetic Information Processing > Translation

Genes:
- rpl1p (AArcSl_0294): large subunit ribosomal protein L1 [K02863]
- rpl10p (AArcSl_0295): large subunit ribosomal protein L10 [K02864]
- rpl10e (AArcSl_1554): large subunit ribosomal protein L10e [K02866]
- rpl11p (AArcSl_2331): large subunit ribosomal protein L11 [K02867]
- rpl12p (AArcSl_0296): large subunit ribosomal protein L12 [K02869]
- rpl14p (AArcSl_0685): large subunit ribosomal protein L14 [K02874]
- rpl15p (AArcSl_0673): large subunit ribosomal protein L15 [K02876]
- rpl15e (AArcSl_2894): large subunit ribosomal protein L15e [K02877]
- rpl18p (AArcSl_0676): large subunit ribosomal protein L18 [K02881]
- rpl18e (AArcSl_2724): large subunit ribosomal protein L18e [K02883]
- rpl19e (AArcSl_0677): large subunit ribosomal protein L19e [K02885]
- rpl21e (AArcSl_0984): large subunit ribosomal protein L21e [K02889]
- rpl22p (AArcSl_0690): large subunit ribosomal protein L22 [K02890]
- rpl23p (AArcSl_0693): large subunit ribosomal protein L23 [K02892]
- rpl24p (AArcSl_0684): large subunit ribosomal protein L24 [K02895]
- rpl24e (AArcSl_0999): large subunit ribosomal protein L24e [K02896]
- rpl29p (AArcSl_0688): large subunit ribosomal protein L29 [K02904]
- rpl3p (AArcSl_0695): large subunit ribosomal protein L3 [K02906]
- rpl30p (AArcSl_0674): large subunit ribosomal protein L30 [K02907]
- rpl31e (AArcSl_1707): large subunit ribosomal protein L31e [K02910]
- rpl32e (AArcSl_0678): large subunit ribosomal protein L32e [K02912]
- rpl37ae (AArcSl_1351): large subunit ribosomal protein L37Ae [K02921]
- rpl37e (AArcSl_0326): large subunit ribosomal protein L37e [K02922]
- rpl39e (AArcSl_1706): large subunit ribosomal protein L39e [K02924]
- rpl44e (AArcSl_2000): large subunit ribosomal protein L44e [K02929]
- rpl4p (AArcSl_0694): large subunit ribosomal protein L4e [K02930]
- rpl5p (AArcSl_0682): large subunit ribosomal protein L5 [K02931]
- rpl7ae (AArcSl_1001): large subunit ribosomal protein L7Ae [K02936]
- rps11p (AArcSl_2721): small subunit ribosomal protein S11 [K02948]
- rps12p (AArcSl_0574): small subunit ribosomal protein S12 [K02950]
- rps13p (AArcSl_2719): small subunit ribosomal protein S13 [K02952]
- rps14p (AArcSl_0681): small subunit ribosomal protein S14 [K02954]
- rps15p (AArcSl_2647): small subunit ribosomal protein S15 [K02956]
- rps17p (AArcSl_0686): small subunit ribosomal protein S17 [K02961]
- rps17e (AArcSl_1024): small subunit ribosomal protein S17e [K02962]
- AArcSl_2489: small subunit ribosomal protein S17e [K02962]
- rps19p (AArcSl_0691): small subunit ribosomal protein S19 [K02965]
- rps19e (AArcSl_1323): small subunit ribosomal protein S19e [K02966]
- rps2p (AArcSl_2730): small subunit ribosomal protein S2 [K02967]
- rps24e (AArcSl_2015): small subunit ribosomal protein S24e [K02974]
- rps27e (AArcSl_1999): small subunit ribosomal protein S27e [K02978]
- rps28e (AArcSl_1000): small subunit ribosomal protein S28e [K02979]
- rps3p (AArcSl_0689): small subunit ribosomal protein S3 [K02982]
- rps3ae (AArcSl_2644): small subunit ribosomal protein S3Ae [K02984]
- rps4p (AArcSl_2720): small subunit ribosomal protein S4 [K02986]
- rps4e (AArcSl_0683): small subunit ribosomal protein S4e [K02987]
- rps5p (AArcSl_0675): small subunit ribosomal protein S5 [K02988]
- rps6e (AArcSl_2044): small subunit ribosomal protein S6e [K02991]
- rps7p (AArcSl_0573): small subunit ribosomal protein S7 [K02992]
- rps8p (AArcSl_0680): small subunit ribosomal protein S8 [K02994]
- rps8e (AArcSl_2339): small subunit ribosomal protein S8e [K02995]
- rps9p (AArcSl_2726): small subunit ribosomal protein S9 [K02996]
- AArcSl_2865: small CPxCG-related zinc finger protein [K07580]
